Carbohydrate-active enzymes of one genome, by CAZy family (locus or protein name [GenBank protein]).
Glycoside Hydrolases (GH) in 5 proteins; GlycosylTransferases (GT) in 20 proteins; Carbohydrate Esterases (CE) in 1 proteins; Carbohydrate-Binding Modules (CBM) in 2 proteins

GH3
  BN1208_0439 (NagZ) [CEZ19332.1]
GH23+CBM50
  BN1208_0830 [CEZ19715.1]
GH102
  BN1208_1339 [CEZ20219.1]
GHnc
  BN1208_0791 [CEZ19677.1]
  BN1208_1314 (RlpA) [CEZ20194.1]
GT2
  BN1208_0907 [CEZ19792.1]
  BN1208_0743 (WaaE) [CEZ19629.1]
  BN1208_0922 [CEZ19806.1]
GT4
  BN1208_1017 [CEZ19898.1]
  BN1208_1012 [CEZ19893.1]
GT4+GT4
  BN1208_0760 [CEZ19646.1]
GT9
  BN1208_1052 [CEZ19933.1]
  BN1208_1048 (WaaF) [CEZ19929.1]
  BN1208_0947 (fragment) [CEZ19831.1]
GT11
  BN1208_0908 [CEZ19793.1]
GT19
  BN1208_0776 (LpxB) [CEZ19662.1]
GT28
  BN1208_1172 (MurG) [CEZ20053.1]
GT30
  BN1208_1350 [CEZ20230.1]
GT41
  BN1208_0810 [CEZ19695.1]
GT51
  BN1208_1286 (MrcA) [CEZ20166.1]
  BN1208_1267 (MtgA) [CEZ20147.1]
GT104
  BN1208_0682 [CEZ19568.1]
GT119
  BN1208_1313 (MrdB) [CEZ20193.1]
  BN1208_1173 (FtsW) [CEZ20054.1]
GT121
  BN1208_0900 [CEZ19785.1]
CE11
  BN1208_1165 (LpxC) [CEZ20046.1]
CBM50
  BN1208_0445 [CEZ19338.1]

Name of this entry: Candidatus Methylopumilus planktonicus MMS-10A-171.